Organism: Rhodoferax koreensis. Proteins placed by automatic annotation (unreviewed entries).

Sub-pathway: sn-glycerol 3-phosphate from glycerol
Step 1 of 1: glycerol kinase (EC 2.7.1.30). Genes: glpK (RD110_02270, A0A1P8JR24)
  glycerol + ATP = sn-glycerol 3-phosphate + ADP + H(+) [RHEA:21644]

Pathway: glycerol degradation via glycerol kinase pathway (polyol metabolism) in Rhodoferax koreensis.
